MapMan bin: RNA processing > RNA modification > tRNA maturation > histidine-tRNA guanylyltransferase (ICA)
Species: Physcomitrium patens
Database: MapMan bin assignment (MapMan store resource 542)
Identifier: 16.2.4.7
Parent bin: RNA processing > RNA modification > tRNA maturation

Genes assigned to this bin (1):
- pp3c1_10760v3.1
